Chlorocyclohexane and chlorobenzene degradation - Fischerella sp. NIES-3754
KEGG pathway fis00361
Organism: Fischerella sp. NIES-3754 (Prokaryotes > Bacteria > Cyanobacteriota > Fischerella)
Derived from the reference map by orthology, which does not show that the pathway is active here.
Class: Metabolism > Xenobiotics biodegradation and metabolism

## Reactions
  2,5-Dichloro-carboxymethylenebut-2-en-4-olide => 2,5-Dichloro-4-oxohex-2-enedioate. 2,5-Dichloro-carboxymethylenebut-2-en-4-olide + H2O <=> 2,5-Dichloro-4-oxohex-2-enedioate (R06835, EC 3.1.1.45). Catalysed by carboxymethylenebutenolidase: FIS3754_13580, FIS3754_26720.
  cis-2-Chloro-4-carboxymethylenebut-2-en-1,4-olide => 2-Chloromaleylacetate. cis-2-Chloro-4-carboxymethylenebut-2-en-1,4-olide + H2O <=> 2-Chloromaleylacetate (R05511, EC 3.1.1.45). Catalysed by carboxymethylenebutenolidase: FIS3754_13580, FIS3754_26720.
  trans-4-Carboxymethylenebut-2-en-4-olide => 2-Maleylacetate. trans-4-Carboxymethylenebut-2-en-4-olide + H2O <=> 2-Maleylacetate (R06838, EC 3.1.1.45). Catalysed by carboxymethylenebutenolidase: FIS3754_13580, FIS3754_26720.
  cis-4-Carboxymethylenebut-2-en-4-olide => 2-Maleylacetate. cis-4-Carboxymethylenebut-2-en-4-olide + H2O <=> 2-Maleylacetate (R03893, EC 3.1.1.45). Catalysed by carboxymethylenebutenolidase: FIS3754_13580, FIS3754_26720.
  Protoanemonin => cis-Acetylacrylate. Protoanemonin + H2O <=> cis-Acetylacrylate (R05510, EC 3.1.1.45). Catalysed by carboxymethylenebutenolidase: FIS3754_13580, FIS3754_26720.
  2,3,5-Trichlorodienelactone => 2,3,5-Trichloromaleylacetate. 2,3,5-Trichlorodienelactone + H2O <=> 2,3,5-Trichloromaleylacetate (R09136, EC 3.1.1.45). Catalysed by carboxymethylenebutenolidase: FIS3754_13580, FIS3754_26720.
